Organism: Hymenobacter wooponensis. Proteins placed by automatic annotation (unreviewed entries).

Sub-pathway: (S)-malate from isocitrate
Step 2 of 2: malate synthase (EC 2.3.3.9). Genes: aceB (EU557_18255, A0A4Z0MHC8)
  glyoxylate + acetyl-CoA + H2O = (S)-malate + CoA + H(+) [RHEA:18181]

Pathway: glyoxylate cycle (carbohydrate metabolism) in Hymenobacter wooponensis.
